Regulon: Gorai.011G067500 targets (part 2 of 4)
Species: Gossypium raimondii
Database: PlantRegMap
Method: promoter scan with the factor's binding motif, no further support

Genes with the motif in their promoter, continued:
Gorai.004G224600, Gorai.004G225600, Gorai.004G226400, Gorai.004G226500, Gorai.004G226700, Gorai.004G227300, Gorai.004G227500, Gorai.004G228600, Gorai.004G228700, Gorai.004G229000, Gorai.004G229300, Gorai.004G229400, Gorai.004G229700, Gorai.004G230200, Gorai.004G230400, Gorai.004G230900, Gorai.004G231000, Gorai.004G231100, Gorai.004G232000, Gorai.004G234200, Gorai.004G235800, Gorai.004G235900, Gorai.004G237000, Gorai.004G237400, Gorai.004G238300,
Gorai.004G238400, Gorai.004G239300, Gorai.004G239400, Gorai.004G240500, Gorai.004G240700, Gorai.004G242400, Gorai.004G242500, Gorai.004G242900, Gorai.004G243000, Gorai.004G243100, Gorai.004G243900, Gorai.004G244000, Gorai.004G244300, Gorai.004G244900, Gorai.004G245200, Gorai.004G245700, Gorai.004G245800, Gorai.004G245900, Gorai.004G246000, Gorai.004G247000, Gorai.004G247100, Gorai.004G247200, Gorai.004G249200, Gorai.004G249700, Gorai.004G250000,
Gorai.004G250700, Gorai.004G250800, Gorai.004G251500, Gorai.004G251600, Gorai.004G251800, Gorai.004G251900, Gorai.004G252100, Gorai.004G252400, Gorai.004G252800, Gorai.004G252900, Gorai.004G253700, Gorai.004G255000, Gorai.004G255700, Gorai.004G255900, Gorai.004G257100, Gorai.004G257700, Gorai.004G259100, Gorai.004G259400, Gorai.004G259800, Gorai.004G260100, Gorai.004G260500, Gorai.004G261100, Gorai.004G261900, Gorai.004G262200, Gorai.004G262900,
Gorai.004G263400, Gorai.004G264100, Gorai.004G264400, Gorai.004G264600, Gorai.004G264800, Gorai.004G265000, Gorai.004G266400, Gorai.004G266500, Gorai.004G267400, Gorai.004G267500, Gorai.004G267700, Gorai.004G268500, Gorai.004G269500, Gorai.004G270100, Gorai.004G271600, Gorai.004G271700, Gorai.004G272800, Gorai.004G273900, Gorai.004G274000, Gorai.004G274600, Gorai.004G276500, Gorai.004G276800, Gorai.004G279200, Gorai.004G279700, Gorai.004G280200,
Gorai.004G280300, Gorai.004G280400, Gorai.004G281600, Gorai.004G281700, Gorai.004G282200, Gorai.004G282400, Gorai.004G282500, Gorai.004G283600, Gorai.004G283900, Gorai.004G284400, Gorai.004G285400, Gorai.004G285700, Gorai.004G285900, Gorai.004G286000, Gorai.004G286200, Gorai.004G286600, Gorai.004G289800, Gorai.004G290500, Gorai.004G291100, Gorai.004G291400, Gorai.004G291500, Gorai.004G292200, Gorai.004G292400, Gorai.004G292600, Gorai.004G293100,
Gorai.005G000500, Gorai.005G000900, Gorai.005G001200, Gorai.005G001400, Gorai.005G002100, Gorai.005G003000, Gorai.005G003100, Gorai.005G003500, Gorai.005G003900, Gorai.005G004900, Gorai.005G005000, Gorai.005G006800, Gorai.005G008700, Gorai.005G009100, Gorai.005G009200, Gorai.005G009600, Gorai.005G009700, Gorai.005G010300, Gorai.005G012200, Gorai.005G012400, Gorai.005G012800, Gorai.005G013800, Gorai.005G014000, Gorai.005G015100, Gorai.005G015600,
Gorai.005G015700, Gorai.005G015900, Gorai.005G016400, Gorai.005G016500, Gorai.005G017300, Gorai.005G017600, Gorai.005G018000, Gorai.005G018500, Gorai.005G019600, Gorai.005G022400, Gorai.005G022500, Gorai.005G023000, Gorai.005G024200, Gorai.005G024500, Gorai.005G027000, Gorai.005G028000, Gorai.005G028700, Gorai.005G029100, Gorai.005G029300, Gorai.005G029500, Gorai.005G029700, Gorai.005G029900, Gorai.005G030500, Gorai.005G030700, Gorai.005G030800,
Gorai.005G031000, Gorai.005G032600, Gorai.005G032800, Gorai.005G033300, Gorai.005G034000, Gorai.005G034600, Gorai.005G034800, Gorai.005G035600, Gorai.005G036000, Gorai.005G040700, Gorai.005G041300, Gorai.005G041500, Gorai.005G042000, Gorai.005G042300, Gorai.005G042700, Gorai.005G042800, Gorai.005G043800, Gorai.005G044800, Gorai.005G045100, Gorai.005G046000, Gorai.005G047400, Gorai.005G047500, Gorai.005G047800, Gorai.005G048000, Gorai.005G048300,
Gorai.005G048400, Gorai.005G049200, Gorai.005G049300, Gorai.005G050300, Gorai.005G050400, Gorai.005G050900, Gorai.005G051200, Gorai.005G051400, Gorai.005G052000, Gorai.005G052400, Gorai.005G053700, Gorai.005G055600, Gorai.005G055800, Gorai.005G056200, Gorai.005G056800, Gorai.005G057300, Gorai.005G058500, Gorai.005G058900, Gorai.005G059100, Gorai.005G060300, Gorai.005G060800, Gorai.005G062100, Gorai.005G062300, Gorai.005G063100, Gorai.005G064900,
Gorai.005G065300, Gorai.005G066100, Gorai.005G067300, Gorai.005G067400, Gorai.005G068500, Gorai.005G069500, Gorai.005G070600, Gorai.005G070700, Gorai.005G071300, Gorai.005G073200, Gorai.005G073300, Gorai.005G073500, Gorai.005G074500, Gorai.005G074800, Gorai.005G075100, Gorai.005G075300, Gorai.005G075500, Gorai.005G075900, Gorai.005G076400, Gorai.005G076500, Gorai.005G077200, Gorai.005G077400, Gorai.005G078400, Gorai.005G078600, Gorai.005G078700,
Gorai.005G079000, Gorai.005G079400, Gorai.005G080000, Gorai.005G080200, Gorai.005G080300, Gorai.005G080600, Gorai.005G080700, Gorai.005G080900, Gorai.005G082200, Gorai.005G082300, Gorai.005G082500, Gorai.005G082600, Gorai.005G082800, Gorai.005G083100, Gorai.005G084600, Gorai.005G085100, Gorai.005G085800, Gorai.005G086300, Gorai.005G086900, Gorai.005G087100, Gorai.005G087500, Gorai.005G087900, Gorai.005G088500, Gorai.005G089400, Gorai.005G089900,
Gorai.005G090300, Gorai.005G091000, Gorai.005G092000, Gorai.005G093000, Gorai.005G094400, Gorai.005G095300, Gorai.005G095800, Gorai.005G096700, Gorai.005G097300, Gorai.005G098200, Gorai.005G098600, Gorai.005G099000, Gorai.005G099400, Gorai.005G101000, Gorai.005G101200, Gorai.005G101400, Gorai.005G102200, Gorai.005G103100, Gorai.005G103800, Gorai.005G104700, Gorai.005G104800, Gorai.005G104900, Gorai.005G105800, Gorai.005G107800, Gorai.005G108100,
Gorai.005G109600, Gorai.005G110100, Gorai.005G110500, Gorai.005G110700, Gorai.005G113300, Gorai.005G114300, Gorai.005G114800, Gorai.005G114900, Gorai.005G115600, Gorai.005G116100, Gorai.005G116800, Gorai.005G117500, Gorai.005G117600, Gorai.005G118900, Gorai.005G119800, Gorai.005G120600, Gorai.005G121200, Gorai.005G122000, Gorai.005G122200, Gorai.005G122400, Gorai.005G122600, Gorai.005G122700, Gorai.005G123000, Gorai.005G123400, Gorai.005G123800,
Gorai.005G124300, Gorai.005G124600, Gorai.005G125900, Gorai.005G126100, Gorai.005G128500, Gorai.005G129000, Gorai.005G130200, Gorai.005G130500, Gorai.005G131800, Gorai.005G132900, Gorai.005G134000, Gorai.005G134200, Gorai.005G134300, Gorai.005G136700, Gorai.005G136800, Gorai.005G137400, Gorai.005G137800, Gorai.005G138100, Gorai.005G139700, Gorai.005G140900, Gorai.005G141300, Gorai.005G141800, Gorai.005G141900, Gorai.005G142000, Gorai.005G142600,
Gorai.005G142700, Gorai.005G144700, Gorai.005G145000, Gorai.005G146000, Gorai.005G146500, Gorai.005G146600, Gorai.005G147600, Gorai.005G147700, Gorai.005G147900, Gorai.005G148600, Gorai.005G148700, Gorai.005G149300, Gorai.005G149900, Gorai.005G150600, Gorai.005G151000, Gorai.005G151700, Gorai.005G151800, Gorai.005G152100, Gorai.005G152700, Gorai.005G154300, Gorai.005G154400, Gorai.005G155500, Gorai.005G155700, Gorai.005G156300, Gorai.005G156400,
Gorai.005G156900, Gorai.005G158600, Gorai.005G159200, Gorai.005G159400, Gorai.005G159600, Gorai.005G159700, Gorai.005G160900, Gorai.005G161200, Gorai.005G162400, Gorai.005G165200, Gorai.005G165500, Gorai.005G165600, Gorai.005G166800, Gorai.005G167000, Gorai.005G167500, Gorai.005G167900, Gorai.005G168100, Gorai.005G169000, Gorai.005G169300, Gorai.005G170600, Gorai.005G171000, Gorai.005G171400, Gorai.005G171700, Gorai.005G171900, Gorai.005G173200,
Gorai.005G175000, Gorai.005G176400, Gorai.005G176500, Gorai.005G176600, Gorai.005G176900, Gorai.005G177800, Gorai.005G178400, Gorai.005G179100, Gorai.005G179400, Gorai.005G181700, Gorai.005G182100, Gorai.005G182700, Gorai.005G183100, Gorai.005G183500, Gorai.005G183700, Gorai.005G185100, Gorai.005G185200, Gorai.005G185300, Gorai.005G187900, Gorai.005G188500, Gorai.005G188900, Gorai.005G189800, Gorai.005G190600, Gorai.005G192400, Gorai.005G193100,
Gorai.005G193500, Gorai.005G193700, Gorai.005G194000, Gorai.005G194600, Gorai.005G195000, Gorai.005G195600, Gorai.005G196100, Gorai.005G196700, Gorai.005G197100, Gorai.005G197600, Gorai.005G197700, Gorai.005G197800, Gorai.005G199200, Gorai.005G199300, Gorai.005G199600, Gorai.005G200700, Gorai.005G201100, Gorai.005G201500, Gorai.005G201900, Gorai.005G202700, Gorai.005G203000, Gorai.005G204500, Gorai.005G205600, Gorai.005G206700, Gorai.005G207300,
Gorai.005G207400, Gorai.005G207500, Gorai.005G209300, Gorai.005G210400, Gorai.005G210500, Gorai.005G211200, Gorai.005G212100, Gorai.005G212600, Gorai.005G212900, Gorai.005G213600, Gorai.005G214700, Gorai.005G216000, Gorai.005G216400, Gorai.005G216900, Gorai.005G217500, Gorai.005G217900, Gorai.005G218400, Gorai.005G219200, Gorai.005G219800, Gorai.005G220700, Gorai.005G220800, Gorai.005G221500, Gorai.005G222400, Gorai.005G222700, Gorai.005G224400,
Gorai.005G224500, Gorai.005G224600, Gorai.005G224700, Gorai.005G224800, Gorai.005G225400, Gorai.005G225600, Gorai.005G226100, Gorai.005G226600, Gorai.005G227100, Gorai.005G227800, Gorai.005G228400, Gorai.005G228500, Gorai.005G229300, Gorai.005G230800, Gorai.005G232600, Gorai.005G233000, Gorai.005G233700, Gorai.005G233800, Gorai.005G234100, Gorai.005G234300, Gorai.005G234400, Gorai.005G234800, Gorai.005G235000, Gorai.005G235600, Gorai.005G235700,
Gorai.005G236800, Gorai.005G237100, Gorai.005G237200, Gorai.005G237900, Gorai.005G238100, Gorai.005G238900, Gorai.005G239300, Gorai.005G239500, Gorai.005G239600, Gorai.005G241200, Gorai.005G241700, Gorai.005G242300, Gorai.005G243900, Gorai.005G245700, Gorai.005G245800, Gorai.005G247000, Gorai.005G247900, Gorai.005G248100, Gorai.005G248300, Gorai.005G248500, Gorai.005G248700, Gorai.005G250000, Gorai.005G250800, Gorai.005G251000, Gorai.005G251300,
Gorai.005G251400, Gorai.005G251500, Gorai.005G252100, Gorai.005G252300, Gorai.005G252400, Gorai.005G253900, Gorai.005G254300, Gorai.005G255100, Gorai.005G255800, Gorai.005G255900, Gorai.005G256600, Gorai.005G257200, Gorai.005G258200, Gorai.005G258500, Gorai.005G258700, Gorai.005G259100, Gorai.005G260000, Gorai.005G260800, Gorai.005G261800, Gorai.005G262300, Gorai.005G262600, Gorai.005G265400, Gorai.005G265500, Gorai.005G265800, Gorai.005G266100,
Gorai.005G266700, Gorai.005G268400, Gorai.005G268600, Gorai.005G269300, Gorai.006G000200, Gorai.006G002900, Gorai.006G003400, Gorai.006G003700, Gorai.006G003800, Gorai.006G005200, Gorai.006G005900, Gorai.006G007600, Gorai.006G008500, Gorai.006G010000, Gorai.006G010300, Gorai.006G011700, Gorai.006G012300, Gorai.006G012800, Gorai.006G013200, Gorai.006G013500, Gorai.006G015900, Gorai.006G016000, Gorai.006G016200, Gorai.006G017400, Gorai.006G018200,
Gorai.006G019500, Gorai.006G020400, Gorai.006G021400, Gorai.006G021600, Gorai.006G022000, Gorai.006G024900, Gorai.006G026300, Gorai.006G026900, Gorai.006G028700, Gorai.006G029300, Gorai.006G030300, Gorai.006G030500, Gorai.006G030800, Gorai.006G031800, Gorai.006G031900, Gorai.006G032100, Gorai.006G032300, Gorai.006G033900, Gorai.006G034500, Gorai.006G035200, Gorai.006G036400, Gorai.006G037000, Gorai.006G037300, Gorai.006G037600, Gorai.006G037800,
Gorai.006G038400, Gorai.006G038600, Gorai.006G039600, Gorai.006G039900, Gorai.006G040800, Gorai.006G041100, Gorai.006G041500, Gorai.006G042000, Gorai.006G042100, Gorai.006G043200, Gorai.006G044200, Gorai.006G044400, Gorai.006G044600, Gorai.006G044800, Gorai.006G045200, Gorai.006G046600, Gorai.006G046800, Gorai.006G046900, Gorai.006G048700, Gorai.006G048900, Gorai.006G049600, Gorai.006G050300, Gorai.006G052400, Gorai.006G052600, Gorai.006G053200,
Gorai.006G054600, Gorai.006G054800, Gorai.006G055300, Gorai.006G055500, Gorai.006G055800, Gorai.006G055900, Gorai.006G056600, Gorai.006G058800, Gorai.006G060400, Gorai.006G061000, Gorai.006G062600, Gorai.006G062700, Gorai.006G063600, Gorai.006G063700, Gorai.006G064200, Gorai.006G064300, Gorai.006G065300, Gorai.006G065400, Gorai.006G066000, Gorai.006G067100, Gorai.006G068800, Gorai.006G069100, Gorai.006G070600, Gorai.006G072100, Gorai.006G072800,
Gorai.006G073600, Gorai.006G074200, Gorai.006G074600, Gorai.006G074800, Gorai.006G075600, Gorai.006G075700, Gorai.006G076100, Gorai.006G076400, Gorai.006G077000, Gorai.006G077300, Gorai.006G078300, Gorai.006G078800, Gorai.006G079600, Gorai.006G079800, Gorai.006G080100, Gorai.006G081000, Gorai.006G081800, Gorai.006G082100, Gorai.006G082200, Gorai.006G082500, Gorai.006G083600, Gorai.006G084700, Gorai.006G086000, Gorai.006G086600, Gorai.006G087900,
Gorai.006G089100, Gorai.006G092400, Gorai.006G092800, Gorai.006G093000, Gorai.006G093900, Gorai.006G095600, Gorai.006G095700, Gorai.006G095900, Gorai.006G096400, Gorai.006G097000, Gorai.006G097300, Gorai.006G098200, Gorai.006G098500, Gorai.006G098700, Gorai.006G099100, Gorai.006G099600, Gorai.006G099700, Gorai.006G099800, Gorai.006G099900, Gorai.006G100300, Gorai.006G100400, Gorai.006G100500, Gorai.006G100700, Gorai.006G101900, Gorai.006G103600,
Gorai.006G104400, Gorai.006G104900, Gorai.006G107000, Gorai.006G107100, Gorai.006G107200, Gorai.006G107900, Gorai.006G108200, Gorai.006G108900, Gorai.006G109800, Gorai.006G110300, Gorai.006G111400, Gorai.006G111600, Gorai.006G111700, Gorai.006G111900, Gorai.006G112200, Gorai.006G114800, Gorai.006G115100, Gorai.006G115200, Gorai.006G115400, Gorai.006G115500, Gorai.006G115600, Gorai.006G116400, Gorai.006G117100, Gorai.006G117400, Gorai.006G118400,
Gorai.006G118700, Gorai.006G119000, Gorai.006G119600, Gorai.006G120400, Gorai.006G120900, Gorai.006G121000, Gorai.006G121300, Gorai.006G121800, Gorai.006G121900, Gorai.006G122600, Gorai.006G123600, Gorai.006G123800, Gorai.006G123900, Gorai.006G124500, Gorai.006G125100, Gorai.006G125500, Gorai.006G125600, Gorai.006G126200, Gorai.006G126700, Gorai.006G126800, Gorai.006G126900, Gorai.006G127100, Gorai.006G128100, Gorai.006G128500, Gorai.006G129100,
Gorai.006G129300, Gorai.006G129600, Gorai.006G130000, Gorai.006G130100, Gorai.006G131100, Gorai.006G132800, Gorai.006G132900, Gorai.006G133100, Gorai.006G134100, Gorai.006G135100, Gorai.006G135900, Gorai.006G136200, Gorai.006G137000, Gorai.006G137700, Gorai.006G137800, Gorai.006G138500, Gorai.006G138600, Gorai.006G139000, Gorai.006G139500, Gorai.006G140000, Gorai.006G140200, Gorai.006G141000, Gorai.006G141200, Gorai.006G141600, Gorai.006G142000,
Gorai.006G142300, Gorai.006G142600, Gorai.006G142800, Gorai.006G143200, Gorai.006G143600, Gorai.006G143700, Gorai.006G144700, Gorai.006G145000, Gorai.006G145300, Gorai.006G145800, Gorai.006G146000, Gorai.006G146900, Gorai.006G147300, Gorai.006G147600, Gorai.006G149100, Gorai.006G149200, Gorai.006G149500, Gorai.006G150300, Gorai.006G151600, Gorai.006G154300, Gorai.006G154500, Gorai.006G154600, Gorai.006G154800, Gorai.006G155200, Gorai.006G155400,
Gorai.006G155500, Gorai.006G155800, Gorai.006G156000, Gorai.006G156100, Gorai.006G156600, Gorai.006G157300, Gorai.006G157500, Gorai.006G158200, Gorai.006G159400, Gorai.006G160300, Gorai.006G160400, Gorai.006G162200, Gorai.006G162300, Gorai.006G163700, Gorai.006G163900, Gorai.006G164800, Gorai.006G165100, Gorai.006G165200, Gorai.006G165400, Gorai.006G167000, Gorai.006G167100, Gorai.006G167300, Gorai.006G167600, Gorai.006G167700, Gorai.006G167900,
Gorai.006G169500, Gorai.006G170100, Gorai.006G170200, Gorai.006G171100, Gorai.006G171400, Gorai.006G171500, Gorai.006G171800, Gorai.006G172400, Gorai.006G172500, Gorai.006G173200, Gorai.006G173300, Gorai.006G173400, Gorai.006G174100, Gorai.006G174600, Gorai.006G175200, Gorai.006G175900, Gorai.006G176000, Gorai.006G176100, Gorai.006G176200, Gorai.006G176300, Gorai.006G176500, Gorai.006G177300, Gorai.006G177700, Gorai.006G178500, Gorai.006G178800,
Gorai.006G179200, Gorai.006G179400, Gorai.006G179600, Gorai.006G179800, Gorai.006G180200, Gorai.006G181500, Gorai.006G182300, Gorai.006G182700, Gorai.006G182900, Gorai.006G183100, Gorai.006G183200, Gorai.006G183400, Gorai.006G185400, Gorai.006G187400, Gorai.006G187600, Gorai.006G188000, Gorai.006G189300, Gorai.006G189600, Gorai.006G189800, Gorai.006G190100, Gorai.006G190200, Gorai.006G190300, Gorai.006G191700, Gorai.006G192300, Gorai.006G192900,
Gorai.006G193900, Gorai.006G194100, Gorai.006G195400, Gorai.006G196500, Gorai.006G197000, Gorai.006G197700, Gorai.006G198000, Gorai.006G198300, Gorai.006G199200, Gorai.006G200500, Gorai.006G200600, Gorai.006G200700, Gorai.006G200800, Gorai.006G202000, Gorai.006G203300, Gorai.006G204400, Gorai.006G204500, Gorai.006G204600, Gorai.006G204800, Gorai.006G205400, Gorai.006G206000, Gorai.006G206100, Gorai.006G207200, Gorai.006G207400, Gorai.006G208400,
Gorai.006G208800, Gorai.006G209000, Gorai.006G210000, Gorai.006G211500, Gorai.006G212400, Gorai.006G212900, Gorai.006G213200, Gorai.006G213500, Gorai.006G213600, Gorai.006G214100, Gorai.006G214300, Gorai.006G214800, Gorai.006G215000, Gorai.006G215500, Gorai.006G216300, Gorai.006G218400, Gorai.006G218700, Gorai.006G221500, Gorai.006G221700, Gorai.006G221800, Gorai.006G222200, Gorai.006G222400, Gorai.006G222800, Gorai.006G223400, Gorai.006G224200,
Gorai.006G225300, Gorai.006G225700, Gorai.006G226500, Gorai.006G226700, Gorai.006G226800, Gorai.006G227200, Gorai.006G227800, Gorai.006G228100, Gorai.006G229700, Gorai.006G231300, Gorai.006G232800, Gorai.006G233100, Gorai.006G233200, Gorai.006G233900, Gorai.006G234200, Gorai.006G234800, Gorai.006G235200, Gorai.006G235500, Gorai.006G235600, Gorai.006G235700, Gorai.006G235900, Gorai.006G236400, Gorai.006G236600, Gorai.006G236700, Gorai.006G237100,
Gorai.006G237300, Gorai.006G237700, Gorai.006G238600, Gorai.006G238700, Gorai.006G239000, Gorai.006G239300, Gorai.006G240000, Gorai.006G241200, Gorai.006G241500, Gorai.006G242200, Gorai.006G244800, Gorai.006G246600, Gorai.006G247000, Gorai.006G247100, Gorai.006G247200, Gorai.006G247800, Gorai.006G247900, Gorai.006G248600, Gorai.006G248800, Gorai.006G248900, Gorai.006G249500, Gorai.006G250300, Gorai.006G251000, Gorai.006G251800, Gorai.006G252200,
Gorai.006G253800, Gorai.006G254200, Gorai.006G254500, Gorai.006G255500, Gorai.006G255600, Gorai.006G256000, Gorai.006G256100, Gorai.006G256700, Gorai.006G257200, Gorai.006G257500, Gorai.006G258400, Gorai.006G258700, Gorai.006G259100, Gorai.006G259500, Gorai.006G259600, Gorai.006G260100, Gorai.006G260200, Gorai.006G260700, Gorai.006G261100, Gorai.006G261300, Gorai.006G261700, Gorai.006G262200, Gorai.006G262400, Gorai.006G262500, Gorai.006G264400,
Gorai.006G264800, Gorai.006G265200, Gorai.006G265700, Gorai.006G265800, Gorai.006G266500, Gorai.006G266800, Gorai.006G266900, Gorai.006G267300, Gorai.006G267800, Gorai.006G268400, Gorai.006G268600, Gorai.006G270400, Gorai.006G270800, Gorai.006G271300, Gorai.006G272400, Gorai.006G272600, Gorai.006G272900, Gorai.006G273500, Gorai.006G274200, Gorai.007G001400, Gorai.007G002000, Gorai.007G002400, Gorai.007G002500, Gorai.007G002700, Gorai.007G002900,
Gorai.007G003200, Gorai.007G003800, Gorai.007G004600, Gorai.007G005100, Gorai.007G005300, Gorai.007G005700, Gorai.007G005900, Gorai.007G006000, Gorai.007G006100, Gorai.007G006500, Gorai.007G006800, Gorai.007G007700, Gorai.007G008000, Gorai.007G008100, Gorai.007G009700, Gorai.007G009900, Gorai.007G010000, Gorai.007G010200, Gorai.007G010900, Gorai.007G011400, Gorai.007G011600, Gorai.007G011700, Gorai.007G012600, Gorai.007G013000, Gorai.007G013100,
Gorai.007G013300, Gorai.007G013600, Gorai.007G014600, Gorai.007G015400, Gorai.007G017600, Gorai.007G017900, Gorai.007G018700, Gorai.007G018800, Gorai.007G019200, Gorai.007G019300, Gorai.007G019400, Gorai.007G019500, Gorai.007G022300, Gorai.007G022400, Gorai.007G023100, Gorai.007G026500, Gorai.007G029100, Gorai.007G029600, Gorai.007G031100, Gorai.007G032600, Gorai.007G033200, Gorai.007G033300, Gorai.007G033900, Gorai.007G034400, Gorai.007G035000,
Gorai.007G035200, Gorai.007G037200, Gorai.007G037300, Gorai.007G039000, Gorai.007G039100, Gorai.007G039300, Gorai.007G040200, Gorai.007G040600, Gorai.007G040700, Gorai.007G041000, Gorai.007G042400, Gorai.007G042900, Gorai.007G043900, Gorai.007G044200, Gorai.007G045700, Gorai.007G046500, Gorai.007G047100, Gorai.007G048000, Gorai.007G048900, Gorai.007G049300, Gorai.007G049700, Gorai.007G050000, Gorai.007G050900, Gorai.007G051300, Gorai.007G051600,
Gorai.007G052700, Gorai.007G052800, Gorai.007G052900, Gorai.007G053900, Gorai.007G055100, Gorai.007G055600, Gorai.007G055700, Gorai.007G056700, Gorai.007G056800, Gorai.007G058400, Gorai.007G058800, Gorai.007G059500, Gorai.007G059600, Gorai.007G059900, Gorai.007G060500, Gorai.007G060600, Gorai.007G060900, Gorai.007G061300, Gorai.007G061400, Gorai.007G061900, Gorai.007G062400, Gorai.007G062600, Gorai.007G062800, Gorai.007G064500, Gorai.007G064600,
Gorai.007G066000, Gorai.007G066400, Gorai.007G067000, Gorai.007G068100, Gorai.007G068700, Gorai.007G069000, Gorai.007G069200, Gorai.007G069800, Gorai.007G070900, Gorai.007G071400, Gorai.007G071600, Gorai.007G072400, Gorai.007G072600, Gorai.007G073100, Gorai.007G073800, Gorai.007G075300, Gorai.007G075400, Gorai.007G075500, Gorai.007G075800, Gorai.007G076200, Gorai.007G076300, Gorai.007G077200, Gorai.007G078500, Gorai.007G079200, Gorai.007G079300,
Gorai.007G079500, Gorai.007G079700, Gorai.007G079800, Gorai.007G080200, Gorai.007G080500, Gorai.007G080600, Gorai.007G081500, Gorai.007G082000, Gorai.007G082700, Gorai.007G082900, Gorai.007G083100, Gorai.007G083300, Gorai.007G083800, Gorai.007G084500, Gorai.007G084600, Gorai.007G085000, Gorai.007G085700, Gorai.007G086200, Gorai.007G087100, Gorai.007G087600, Gorai.007G087900, Gorai.007G088500, Gorai.007G088600, Gorai.007G088800, Gorai.007G089300,
Gorai.007G089400, Gorai.007G089900, Gorai.007G090000, Gorai.007G090800, Gorai.007G091000, Gorai.007G091700, Gorai.007G091800, Gorai.007G091900, Gorai.007G092900, Gorai.007G093100, Gorai.007G093800, Gorai.007G094100, Gorai.007G094200, Gorai.007G094800, Gorai.007G095300, Gorai.007G095400, Gorai.007G095700, Gorai.007G096000, Gorai.007G096100, Gorai.007G097700, Gorai.007G098200, Gorai.007G098400, Gorai.007G098900, Gorai.007G099000, Gorai.007G099200,
Gorai.007G099600, Gorai.007G100600, Gorai.007G100900, Gorai.007G101200, Gorai.007G102400, Gorai.007G102500, Gorai.007G103300, Gorai.007G103700, Gorai.007G104600, Gorai.007G104700, Gorai.007G105500, Gorai.007G105800, Gorai.007G107400, Gorai.007G107500, Gorai.007G107700, Gorai.007G108100, Gorai.007G108300, Gorai.007G108600, Gorai.007G108800, Gorai.007G108900, Gorai.007G109000, Gorai.007G109300, Gorai.007G109900, Gorai.007G110100, Gorai.007G111600,
Gorai.007G111800, Gorai.007G112200, Gorai.007G112500, Gorai.007G112700, Gorai.007G113100, Gorai.007G113700, Gorai.007G114000, Gorai.007G114300, Gorai.007G114500, Gorai.007G114600, Gorai.007G115300, Gorai.007G116400, Gorai.007G117300, Gorai.007G118000, Gorai.007G119800, Gorai.007G120000, Gorai.007G120800, Gorai.007G121300, Gorai.007G121500, Gorai.007G122800, Gorai.007G124100, Gorai.007G124500, Gorai.007G125100, Gorai.007G125700, Gorai.007G126500,
Gorai.007G127400, Gorai.007G127800, Gorai.007G128300, Gorai.007G128400, Gorai.007G129400, Gorai.007G129500, Gorai.007G130500, Gorai.007G131200, Gorai.007G131300, Gorai.007G131500, Gorai.007G131600, Gorai.007G131800, Gorai.007G131900, Gorai.007G132700, Gorai.007G133400, Gorai.007G135000, Gorai.007G135300, Gorai.007G136400, Gorai.007G136500, Gorai.007G136700, Gorai.007G137400, Gorai.007G137500, Gorai.007G137700, Gorai.007G137800, Gorai.007G138400,
Gorai.007G139000, Gorai.007G139200, Gorai.007G139600, Gorai.007G140500, Gorai.007G140700, Gorai.007G141000, Gorai.007G141400, Gorai.007G141500, Gorai.007G141800, Gorai.007G142300, Gorai.007G142800, Gorai.007G143200, Gorai.007G143900, Gorai.007G144100, Gorai.007G144500, Gorai.007G144900, Gorai.007G145100, Gorai.007G145200, Gorai.007G146100, Gorai.007G146800, Gorai.007G147800, Gorai.007G148300, Gorai.007G148600, Gorai.007G149200, Gorai.007G149900,
Gorai.007G150300, Gorai.007G150500, Gorai.007G150900, Gorai.007G151800, Gorai.007G152500, Gorai.007G152900, Gorai.007G153000, Gorai.007G153600, Gorai.007G153700, Gorai.007G155500, Gorai.007G155700, Gorai.007G157100, Gorai.007G157200, Gorai.007G157400, Gorai.007G157600, Gorai.007G158500, Gorai.007G158600, Gorai.007G159300, Gorai.007G159600, Gorai.007G161000, Gorai.007G161100, Gorai.007G161400, Gorai.007G161900, Gorai.007G162700, Gorai.007G162900,
Gorai.007G163800, Gorai.007G163900, Gorai.007G164200, Gorai.007G164600, Gorai.007G165000, Gorai.007G165200, Gorai.007G166200, Gorai.007G166300, Gorai.007G166900, Gorai.007G167900, Gorai.007G168400, Gorai.007G168500, Gorai.007G168600, Gorai.007G168800, Gorai.007G169100, Gorai.007G169300, Gorai.007G170500, Gorai.007G170900, Gorai.007G171100, Gorai.007G171500, Gorai.007G171600, Gorai.007G172900, Gorai.007G173600, Gorai.007G176000, Gorai.007G177900,
Gorai.007G178700, Gorai.007G178900, Gorai.007G179100, Gorai.007G179700, Gorai.007G180200, Gorai.007G180300, Gorai.007G182000, Gorai.007G182300, Gorai.007G182700, Gorai.007G182900, Gorai.007G183300, Gorai.007G183400, Gorai.007G185300, Gorai.007G185500, Gorai.007G185700, Gorai.007G186000, Gorai.007G186700, Gorai.007G187000, Gorai.007G187100, Gorai.007G187200, Gorai.007G187300, Gorai.007G187500, Gorai.007G188000, Gorai.007G188200, Gorai.007G188400,
Gorai.007G188500, Gorai.007G188800, Gorai.007G189200, Gorai.007G190200, Gorai.007G190300, Gorai.007G190700, Gorai.007G191500, Gorai.007G192200, Gorai.007G192400, Gorai.007G192600, Gorai.007G194800, Gorai.007G195200, Gorai.007G196700, Gorai.007G197200, Gorai.007G198600, Gorai.007G200400, Gorai.007G200600, Gorai.007G200800, Gorai.007G201100, Gorai.007G202000, Gorai.007G202200, Gorai.007G203000, Gorai.007G203200, Gorai.007G204400, Gorai.007G205400,
Gorai.007G205700, Gorai.007G206900, Gorai.007G207700, Gorai.007G207900, Gorai.007G208100, Gorai.007G208300, Gorai.007G208700, Gorai.007G208900, Gorai.007G209000, Gorai.007G209300, Gorai.007G209900, Gorai.007G210000, Gorai.007G210400, Gorai.007G210900, Gorai.007G211100, Gorai.007G211200, Gorai.007G212100, Gorai.007G212200, Gorai.007G212600, Gorai.007G213600, Gorai.007G214100, Gorai.007G215500, Gorai.007G215900, Gorai.007G216100, Gorai.007G216300,
Gorai.007G217500, Gorai.007G217700, Gorai.007G219100, Gorai.007G219200, Gorai.007G220100, Gorai.007G220200, Gorai.007G220300, Gorai.007G220500, Gorai.007G221000, Gorai.007G221500, Gorai.007G221900, Gorai.007G222300, Gorai.007G222500, Gorai.007G222700, Gorai.007G223100, Gorai.007G225200, Gorai.007G225500, Gorai.007G226000, Gorai.007G226500, Gorai.007G226700, Gorai.007G226800, Gorai.007G226900, Gorai.007G227200, Gorai.007G227400, Gorai.007G228200,
Gorai.007G229100, Gorai.007G230300, Gorai.007G230900, Gorai.007G231500, Gorai.007G231900, Gorai.007G232100, Gorai.007G232400, Gorai.007G233500, Gorai.007G233900, Gorai.007G235000, Gorai.007G235500, Gorai.007G238000, Gorai.007G238600, Gorai.007G238900, Gorai.007G240000, Gorai.007G240800, Gorai.007G240900, Gorai.007G241200, Gorai.007G241500, Gorai.007G242000, Gorai.007G242600, Gorai.007G243300, Gorai.007G244100, Gorai.007G244200, Gorai.007G244400,
Gorai.007G244900, Gorai.007G245200, Gorai.007G245700, Gorai.007G245800, Gorai.007G245900, Gorai.007G246700, Gorai.007G248100, Gorai.007G248600, Gorai.007G248700, Gorai.007G248800, Gorai.007G249900, Gorai.007G250900, Gorai.007G251400, Gorai.007G252000, Gorai.007G252500, Gorai.007G253500, Gorai.007G254200, Gorai.007G255300, Gorai.007G256300, Gorai.007G256600, Gorai.007G256700, Gorai.007G257100, Gorai.007G257200, Gorai.007G258300, Gorai.007G258400,
Gorai.007G259400, Gorai.007G259800, Gorai.007G260300, Gorai.007G260800, Gorai.007G261100, Gorai.007G261300, Gorai.007G262000, Gorai.007G264500, Gorai.007G265100, Gorai.007G265200, Gorai.007G265300, Gorai.007G265800, Gorai.007G266900, Gorai.007G267900, Gorai.007G268700, Gorai.007G268800, Gorai.007G271000, Gorai.007G271200, Gorai.007G271300, Gorai.007G272800, Gorai.007G273300, Gorai.007G275800, Gorai.007G275900, Gorai.007G276300, Gorai.007G277200,
Gorai.007G278000, Gorai.007G278300, Gorai.007G278400, Gorai.007G278900, Gorai.007G280100, Gorai.007G280700, Gorai.007G281300, Gorai.007G282300, Gorai.007G282800, Gorai.007G282900, Gorai.007G283800, Gorai.007G284000, Gorai.007G284100, Gorai.007G284300, Gorai.007G284500, Gorai.007G285100, Gorai.007G286200, Gorai.007G286800, Gorai.007G287000, Gorai.007G287100, Gorai.007G287700, Gorai.007G289100, Gorai.007G289900, Gorai.007G290300, Gorai.007G290800,
Gorai.007G292800, Gorai.007G293600, Gorai.007G294900, Gorai.007G295000, Gorai.007G295400, Gorai.007G296200, Gorai.007G296700, Gorai.007G297300, Gorai.007G298400, Gorai.007G299200, Gorai.007G299400, Gorai.007G299500, Gorai.007G300000, Gorai.007G300400, Gorai.007G302400, Gorai.007G302900, Gorai.007G303600, Gorai.007G304300, Gorai.007G304500, Gorai.007G306200, Gorai.007G306500, Gorai.007G309900, Gorai.007G310900, Gorai.007G311000, Gorai.007G311100,
Gorai.007G311700, Gorai.007G312700, Gorai.007G313300, Gorai.007G313600, Gorai.007G313900, Gorai.007G314200, Gorai.007G314700, Gorai.007G316700, Gorai.007G317800, Gorai.007G318400, Gorai.007G319300, Gorai.007G319400, Gorai.007G319500, Gorai.007G320000, Gorai.007G321500, Gorai.007G321800, Gorai.007G323400, Gorai.007G323900, Gorai.007G325600, Gorai.007G326000, Gorai.007G326100, Gorai.007G326300, Gorai.007G329700, Gorai.007G329900, Gorai.007G330000
